Folate biosynthesis in Jannaschia rubra CECT 5088
Subsystem of EMBL GEMs Jannaschia rubra CECT 5088, a genome-scale metabolic model of Jannaschia rubra CECT 5088. It holds 3 reactions and 1 gene.
The model file names no subsystems; reactions are grouped by the subsystem or pathway that their identifiers have in BiGG, VMH, KEGG or MetaCyc, so a group may be only a fragment of its pathway.

1. Dihydroneopterin aldolase (DHNPA_1)
   Dihydroneopterin → Glycolaldehyde + 2 Amino 4 hydroxy 6 hydroxymethyl 7 8 dihydropteridine  (cytosol)

2. Dihydropteroate synthase (DHPS)
   4-Aminobenzoate + 2 Amino 4 hydroxy 6 hydroxymethyl 7 8 dihydropteridine → Dihydropteroate + H2O  (cytosol)
   Genes: WP_055681797.1

3. PABB, EC 2.6.1.85
   Chorismate + Ammonium → 4-amino-4-deoxychorismate + H2O  (cytosol)